MapMan bin: Amino acid metabolism > biosynthesis > aspartate family > aspartate-derived amino acids > methionine > L-homocysteine S-methyltransferase activities
Species: Hordeum vulgare
Database: MapMan bin assignment (PLAZA 5.0)
Identifier: 4.1.2.2.6.2
Parent bin: Amino acid metabolism > biosynthesis > aspartate family > aspartate-derived amino acids > methionine
Child terms with annotated genes: Amino acid metabolism > biosynthesis > aspartate family > aspartate-derived amino acids > methionine > L-homocysteine S-methyltransferase activities > methyl-tetrahydrofolate-dependent methionine synthase (2)

Amino acid metabolism > biosynthesis > aspartate family > aspartate-derived amino acids > methionine > L-homocysteine S-methyltransferase activities > methyl-tetrahydrofolate-dependent methionine synthase (2):
Horvu_MOREX_4H01G014000, Horvu_MOREX_5H01G029500
